A KEGG organism pathway
Organism: Pseudofrankia inefficax (Prokaryotes > Bacteria > Actinomycetota > Pseudofrankia)
The steps and any description are KEGG's general ones. This genome's genes are matched to them by orthology.

[Reactions]
- L-Selenocysteine => L-Alanine + Hydrogen selenide. L-Selenocysteine + Reduced acceptor <=> Hydrogen selenide + L-Alanine + Acceptor (R03599, EC 4.4.1.16). Catalysed by cysteine desulfurase / selenocysteine lyase: FraEuI1c_4850.
- Selenate => Adenylyl selenate. ATP + Selenate <=> Diphosphate + Adenylyl selenate (R04929, EC 2.7.7.4). Catalysed by bifunctional enzyme CysN/CysC: FraEuI1c_4396, FraEuI1c_5543, FraEuI1c_2825, FraEuI1c_3309; sulfate adenylyltransferase subunit 2: FraEuI1c_4397, FraEuI1c_5542, FraEuI1c_3310, FraEuI1c_2824; sulfate adenylyltransferase: FraEuI1c_2298.
- L-Selenocysteine => L-Selenocystathionine. O-Phosphorylhomoserine + L-Selenocysteine <=> L-Selenocystathionine + Orthophosphate (R04944, EC 2.5.1.48). Catalysed by cystathionine gamma-synthase: FraEuI1c_6724.
- Selenohomocysteine => L-Selenomethionine. Selenohomocysteine + 5-Methyltetrahydropteroyltri-L-glutamate <=> L-Selenomethionine + Tetrahydropteroyltri-L-glutamate (R09365, EC 2.1.1.13). Catalysed by 5-methyltetrahydrofolate--homocysteine methyltransferase: FraEuI1c_2999.
- L-Selenomethionine => Selenomethionyl-tRNA(Met). ATP + L-Selenomethionine + tRNA(Met) <=> AMP + Diphosphate + Selenomethionyl-tRNA(Met) (R04773, EC 6.1.1.10). Catalysed by methionyl-tRNA synthetase: FraEuI1c_6105.
- L-Selenocysteine => L-Selenocystathionine. O-Succinyl-L-homoserine + L-Selenocysteine <=> L-Selenocystathionine + Succinate (R04946, EC 2.5.1.48). Catalysed by cystathionine gamma-synthase: FraEuI1c_6724.
- Selenite => Hydrogen selenide. Hydrogen selenide + 3 NADP+ + 3 H2O <=> Selenite + 3 NADPH + 5 H+ (R03596, EC 1.8.1.9). Catalysed by thioredoxin reductase (NADPH): FraEuI1c_6455, FraEuI1c_7193, FraEuI1c_5935, FraEuI1c_2508.
- Methylselenic acid => Methaneselenol. 2 NADPH + 2 H+ + Methylselenic acid <=> 2 NADP+ + 2 H2O + Methaneselenol (R09372, EC 1.8.1.9). Catalysed by thioredoxin reductase (NADPH): FraEuI1c_6455, FraEuI1c_7193, FraEuI1c_5935, FraEuI1c_2508.

This pathway is Selenocompound metabolism - Pseudofrankia inefficax.
KEGG pathway fri00450
Class: Metabolism > Metabolism of other amino acids
